Sulfoquinovose metabolism - Comamonas odontotermitis
KEGG pathway codo00566
Organism: Comamonas odontotermitis (Prokaryotes > Bacteria > Betaproteobacteria > Comamonas)
Genes are placed on KEGG's reference pathway by orthology. The organism may not use every step.

## Reactions
- (2S)-3-Sulfolactaldehyde => (2S)-2,3-Dihydroxypropane-1-sulfonate. (2S)-2,3-Dihydroxypropane-1-sulfonate + NAD+ <=> (2S)-3-Sulfolactaldehyde + NADH + H+ (R10719, EC 1.1.1.373). Catalysed by 4-hydroxybutyrate dehydrogenase / sulfolactaldehyde 3-reductase: LAD35_04455.
- (2R)-3-Sulfolactate <=> 3-Sulfopyruvate. (2R)-3-Sulfolactate + NAD+ <=> 3-Sulfopyruvate + NADH + H+ (R07136, EC 1.1.1.37). Catalysed by malate dehydrogenase: LAD35_06395.
